A KEGG organism pathway
Organism: Aerococcus viridans (Prokaryotes > Bacteria > Bacilli > Aerococcus)
The steps and any description are KEGG's general ones. This genome's genes are matched to them by orthology.

[Genes]
  AWM76_01590: D-alanine--D-alanine ligase [K01921; EC 6.3.2.4]
  AWM76_07895: alanine racemase [K01775; EC 5.1.1.1]
  AWM76_01595: UDP-N-acetylmuramoyl-tripeptide--D-alanyl-D-alanine ligase [K01929; EC 6.3.2.10]
  AWM76_03500: phospho-N-acetylmuramoyl-pentapeptide-transferase [K01000; EC 2.7.8.13]
  AWM76_03510: UDP-N-acetylglucosamine--N-acetylmuramyl-(pentapeptide) pyrophosphoryl-undecaprenol N-acetylglucosamine transferase [K02563; EC 2.4.1.227]
  AWM76_07970: D-alanyl-D-alanine carboxypeptidase [K07260; EC 3.4.17.14]

This pathway is Vancomycin resistance - Aerococcus viridans.
KEGG pathway avs01502
Class: Human Diseases > Drug resistance: antimicrobial
